CTP biosynthesis via de novo pathway in Thermonema lapsum

Class: Pyrimidine metabolism. Proteins placed by automatic annotation (unreviewed entries).

Sub-pathway: UDP from UMP (UMPK route)
Step 1 of 1: UMP kinase (EC 2.7.4.22). Genes: pyrH (FHS56_002159, A0A846MTK0)
  UMP + ATP = UDP + ADP [RHEA:24400]

Sub-pathway: CTP from UDP
Step 2 of 2: CTP synthase (glutamine hydrolyzing) (EC 6.3.4.2). Genes: pyrG (FHS56_000961, A0A846MPU6)
  UTP + L-glutamine + ATP + H2O = CTP + L-glutamate + ADP + phosphate + 2 H(+) [RHEA:26426]
  L-glutamine + H2O = L-glutamate + NH4(+) [RHEA:15889]
  UTP + NH4(+) + ATP = CTP + ADP + phosphate + 2 H(+) [RHEA:16597]
